Starch metabolism in Mycoplasma fermentans M64
Subsystem of EMBL GEMs Mycoplasma fermentans M64, a genome-scale metabolic model of Mycoplasma fermentans M64. It holds 3 reactions and 2 genes.
The model file names no subsystems; reactions are grouped by the subsystem or pathway that their identifiers have in BiGG, VMH, KEGG or MetaCyc, so a group may be only a fragment of its pathway.

1. Starch hydrolysis by alpha-1,4-amylase and alpha-1,6 pullulanase
   499 H2O + Starch n=1200 repeat units (300 repeat units amylose, 900 repeat units amylopectin, corresponds to potatoe starch) => 100 D-Glucose + 100 Maltose + 300 Maltotriose  (extracellular space)
   Genes: WP_013527014.1 and WP_013527015.1

2. Amylose hydrolysis by alpha-1,4-amylase
   199 H2O + Amylose (n=300 repeat units, alpha-1,4-glc) => 100 D-Glucose + 100 Maltose  (extracellular space)
   Genes: WP_013527015.1

3. Pullulane hydrolysis by alpha-1,6 pullulanase and ?
   399 H2O + Pullulan (n=1200 repeat units, alpha-1,4 and alph-1,6 bounds) => 400 Maltotriose  (extracellular space)
   Genes: WP_013527014.1

Genes: WP_013527014.1, WP_013527015.1